Organism: Zea mays
Source: MapMan bin assignment (MapMan store resource 537)

FLC-binding component SUF4 (1):
- LOC100217135 (uncharacterized LOC100217135)

Component FES1 (3):
LOC100383458 LOC100281752 LOC103641333

Component FLX (1):
- LOC100284881 (myosin-like protein)

MapMan bin: Plant reproduction > flowering > flowering modulation > FRI-C transcription effector complex
Identifier: 28.1.3.4
Parent bin: Plant reproduction > flowering > flowering modulation
Child terms with annotated genes: Plant reproduction > flowering > flowering modulation > FRI-C transcription effector complex > FLC-binding component SUF4 (1); Plant reproduction > flowering > flowering modulation > FRI-C transcription effector complex > component FES1 (3); Plant reproduction > flowering > flowering modulation > FRI-C transcription effector complex > component FLX (1)
